Dimethylallyl diphosphate biosynthesis in Allomeiothermus silvanus DSM 9946

Class: Isoprenoid biosynthesis. Proteins placed by automatic annotation (unreviewed entries).

Sub-pathway: dimethylallyl diphosphate from (2E)-4-hydroxy-3-methylbutenyl diphosphate
Step 1 of 1: 4-hydroxy-3-methylbut-2-enyl diphosphate reductase (EC 1.17.7.4). Genes: ispH (Mesil_1040, D7BD27)
  dimethylallyl diphosphate + 2 oxidized [2Fe-2S]-[ferredoxin] + H2O = (2E)-4-hydroxy-3-methylbut-2-enyl diphosphate + 2 reduced [2Fe-2S]-[ferredoxin] + 2 H(+) [RHEA:24825]
  isopentenyl diphosphate + 2 oxidized [2Fe-2S]-[ferredoxin] + H2O = (2E)-4-hydroxy-3-methylbut-2-enyl diphosphate + 2 reduced [2Fe-2S]-[ferredoxin] + 2 H(+) [RHEA:24488]
